A KEGG organism pathway
Organism: Desulfoscipio sp. L (Prokaryotes > Bacteria > Clostridia > Desulfoscipio)
Projected from a reference pathway through KEGG orthologs, so not all of it need apply to this organism.
Only part of this genome's gene assignments is listed here.

[Reactions]
* Succinyl-CoA <=> Succinate. ATP + Succinate + CoA <=> ADP + Orthophosphate + Succinyl-CoA (R00405, EC 6.2.1.5). Catalysed by succinyl-CoA synthetase alpha subunit: sucD (ABDB91_07390).

The pathway described above: Citrate cycle (TCA cycle) - Desulfoscipio sp. L
KEGG pathway desl00020
Class: Metabolism > Carbohydrate metabolism
